Adenosylcobalamin biosynthesis in Micromonospora siamensis

Class: Cofactor biosynthesis. Proteins placed by automatic annotation (unreviewed entries).

Sub-pathway: adenosylcobalamin from cob(II)yrinate a,c-diamide
Step 2 of 7: corrinoid adenosyltransferase (EC 2.5.1.17). Genes: GA0074704_5233 (A0A1C5JZ86)
  2 cob(II)yrinate a,c diamide + reduced [electron-transfer flavoprotein] + 2 ATP = 2 adenosylcob(III)yrinate a,c-diamide + 2 triphosphate + oxidized [electron-transfer flavoprotein] + 3 H(+) [RHEA:11528]
  2 cob(II)alamin + reduced [electron-transfer flavoprotein] + 2 ATP = 2 adenosylcob(III)alamin + 2 triphosphate + oxidized [electron-transfer flavoprotein] + 3 H(+) [RHEA:28671]
Step 5 of 7: adenosylcobinamide-phosphate guanylyltransferase (EC 2.7.7.62); adenosylcobinamide kinase (EC 2.7.1.156). Genes: GA0074704_4655 (A0A1C5JMF7)
  adenosylcob(III)inamide phosphate + GTP + H(+) = adenosylcob(III)inamide-GDP + diphosphate [RHEA:22712]
  adenosylcob(III)inamide + GTP = adenosylcob(III)inamide phosphate + GDP + H(+) [RHEA:15765]
  adenosylcob(III)inamide + ATP = adenosylcob(III)inamide phosphate + ADP + H(+) [RHEA:15769]
Step 7 of 7: adenosylcobinamide-GDP ribazoletransferase (EC 2.7.8.26). Genes: cobS (GA0074704_4656, A0A1C5JNB9)
  alpha-ribazole 5'-phosphate + adenosylcob(III)inamide-GDP = adenosylcob(III)alamin 5'-phosphate + GMP + H(+) [RHEA:23560]
  alpha-ribazole + adenosylcob(III)inamide-GDP = adenosylcob(III)alamin + GMP + H(+) [RHEA:16049]

Not placed at a step:
Other members. Genes: cobQ (GA0074704_5108, A0A1C5JWW4), cobD (GA0074704_5109, A0A1C5JWX4)
